Organism: Physcomitrium patens
Source: MapMan bin assignment (MapMan store resource 542)

Genes assigned to this bin (2):
- pp3c21_8020v3.1
- pp3c2_6040v3.1

MapMan bin: Cytoskeleton organisation > microfilament network > actin polymerisation > SCAR/WAVE ARP2/3-activating complex > component PIROGI
Identifier: 20.2.2.2.1
Parent bin: Cytoskeleton organisation > microfilament network > actin polymerisation > SCAR/WAVE ARP2/3-activating complex
